A KEGG organism pathway
Organism: Pseudogemmatithrix spongiicola (Prokaryotes > Bacteria > Gemmatimonadota > Pseudogemmatithrix)
Genes are placed on KEGG's reference pathway by orthology. The organism may not use every step.
Only part of this genome's gene assignments is listed here.

## Reactions
* Propenoyl-CoA <=> 3-Hydroxypropionyl-CoA. 3-Hydroxypropionyl-CoA <=> Propenoyl-CoA + H2O (R03045, EC 4.2.1.17). Catalysed by 3-hydroxyacyl-CoA dehydrogenase / enoyl-CoA hydratase / 3-hydroxybutyryl-CoA epimerase: fadJ (Strain318_002678).
* (S)-Methylmalonyl-CoA <=> (R)-Methylmalonyl-CoA. (R)-Methylmalonyl-CoA <=> (S)-Methylmalonyl-CoA (R02765, EC 5.1.99.1). Catalysed by methylmalonyl-CoA/ethylmalonyl-CoA epimerase: mce (Strain318_001046).
* (Z)-But-2-ene-1,2,3-tricarboxylate <=> (2S,3R)-3-Hydroxybutane-1,2,3-tricarboxylate. (2S,3R)-3-Hydroxybutane-1,2,3-tricarboxylate <=> (Z)-But-2-ene-1,2,3-tricarboxylate + H2O (R04425, EC 4.2.1.99). Catalysed by aconitate hydratase A / 2-methylisocitrate dehydratase: acnA (Strain318_002428).
* Propanoyl-CoA <=> Propionyladenylate. Propionyladenylate + CoA <=> AMP + Propanoyl-CoA (R00926, EC 6.2.1.1). Catalysed by acetyl-CoA synthetase: acs (Strain318_002405).
* Propionyladenylate <=> Propanoate. ATP + Propanoate <=> Diphosphate + Propionyladenylate (R01354, EC 6.2.1.1). Catalysed by acetyl-CoA synthetase: acs.
* Enzyme N6-(dihydrolipoyl)lysine => Enzyme N6-(lipoyl)lysine. Enzyme N6-(dihydrolipoyl)lysine + NAD+ <=> Enzyme N6-(lipoyl)lysine + NADH + H+ (R07618, EC 1.8.1.4). Catalysed by dihydrolipoyl dehydrogenase: lpdA (Strain318_000252), lpdA (Strain318_000528).
* Acetyl-CoA => Malonyl-CoA. ATP + Acetyl-CoA + HCO3- <=> ADP + Orthophosphate + Malonyl-CoA (R00742, EC 6.4.1.2). Catalysed by acetyl-CoA carboxylase, biotin carboxylase subunit: accC (Strain318_001786); acetyl-CoA carboxylase carboxyl transferase subunit beta: accD (Strain318_001635); acetyl-CoA carboxylase biotin carboxyl carrier protein: accB (Strain318_001788).
* Succinate <=> Succinyl-CoA. ATP + Succinate + CoA <=> ADP + Orthophosphate + Succinyl-CoA (R00405, EC 6.2.1.5). Catalysed by succinyl-CoA synthetase alpha subunit: sucD (Strain318_001490); succinyl-CoA synthetase beta subunit: sucC (Strain318_001491).

The pathway described above: Propanoate metabolism - Pseudogemmatithrix spongiicola
KEGG pathway pspc00640
Class: Metabolism > Carbohydrate metabolism
